Pathway: Galactose metabolism - Streptomyces chartreusis
KEGG pathway scha00052
Organism: Streptomyces chartreusis (Prokaryotes > Bacteria > Actinomycetota > Streptomyces)
Derived from the reference map by orthology, which does not show that the pathway is active here.
Class: Metabolism > Carbohydrate metabolism

[Galactose degradation, Leloir pathway, galactose => alpha-D-glucose-1P (module M00632, complete in this genome)]
(1) D-Galactose <=> alpha-D-Galactose (R10619, EC 5.1.3.3). Catalysed by aldose 1-epimerase: CP983_20055, CP983_29940, CP983_30050.
(2) alpha-D-Galactose => alpha-D-Galactose 1-phosphate. ATP + alpha-D-Galactose <=> ADP + alpha-D-Galactose 1-phosphate (R01092, EC 2.7.1.6). Catalysed by galactokinase: galK (CP983_25435).
(3) alpha-D-Galactose 1-phosphate + UDP-glucose <=> UDP-alpha-D-galactose + D-Glucose 1-phosphate. UDP-glucose + alpha-D-Galactose 1-phosphate <=> D-Glucose 1-phosphate + UDP-alpha-D-galactose (R00955, EC 2.7.7.12). Catalysed by UDPglucose--hexose-1-phosphate uridylyltransferase: galT (CP983_25425).
(4) UDP-alpha-D-galactose <=> UDP-glucose. UDP-glucose <=> UDP-alpha-D-galactose (R00291, EC 5.1.3.2). Catalysed by UDP-glucose 4-epimerase: CP983_03625, CP983_05660, CP983_05675, galE (CP983_06475), CP983_18640, galE (CP983_25430), galE (CP983_26295).

[Further reactions]
- D-Galactonate => 2-Dehydro-3-deoxy-D-galactonate. D-Galactonate <=> 2-Dehydro-3-deoxy-D-galactonate + H2O (R03033, EC 4.2.1.6). Catalysed by galactonate dehydratase: CP983_02170, CP983_29970.
- D-Tagatose 6-phosphate <=> D-Tagatose 1,6-bisphosphate. D-Tagatose 6-phosphate + ATP <=> D-Tagatose 1,6-bisphosphate + ADP (R03236, EC 2.7.1.11). Catalysed by ATP-dependent phosphofructokinase / diphosphate-dependent phosphofructokinase: CP983_31680, CP983_37305, CP983_13580.
- Lactose => alpha-D-Glucose + D-Galactose. Lactose + H2O <=> alpha-D-Glucose + D-Galactose (R01678, EC 3.2.1.23). Catalysed by beta-galactosidase: CP983_01000, CP983_03070, CP983_05035, CP983_07110, CP983_09360.
- alpha-D-Glucose <=> alpha-D-Glucose 6-phosphate. ATP + alpha-D-Glucose <=> ADP + alpha-D-Glucose 6-phosphate (R01786, EC 2.7.1.2). Catalysed by glucokinase: CP983_31645, CP983_38445, CP983_08685, CP983_09940, CP983_23480.
- Galactan => D-Galactose. Galactan + H2O <=> D-Galactose + Galactan (R01105, EC 3.2.1.23). Catalysed by beta-galactosidase: CP983_01000, CP983_03070, CP983_05035, CP983_07110, CP983_09360; beta-galactosidase: CP983_32280, CP983_39740, CP983_40080, CP983_03510, CP983_03515, CP983_12285, CP983_22300.
- alpha-D-Galactosyl-(1->3)-1D-myo-inositol <=> D-Galactose + myo-Inositol. alpha-D-Galactosyl-(1->3)-1D-myo-inositol + H2O <=> myo-Inositol + D-Galactose (R01194, EC 3.2.1.22). Catalysed by alpha-galactosidase: CP983_38450, CP983_00890, CP983_02185, CP983_02490, CP983_06370, CP983_22295.
- Raffinose => Sucrose. Raffinose + H2O <=> D-Galactose + Sucrose (R01103, EC 3.2.1.22). Catalysed by alpha-galactosidase: CP983_38450, CP983_00890, CP983_02185, CP983_02490, CP983_06370, CP983_22295.
- Sucrose => D-Glucose + D-Fructose. Sucrose + H2O <=> D-Fructose + D-Glucose (R00801, EC 3.2.1.20, 3.2.1.26). Catalysed by alpha-glucosidase: CP983_32855, CP983_36285, CP983_37465, CP983_06960, CP983_20915, CP983_31105; beta-fructofuranosidase: CP983_41290.
- Raffinose => Melibiose. Raffinose + H2O <=> Melibiose + D-Fructose (R02410, EC 3.2.1.26). Catalysed by beta-fructofuranosidase: CP983_41290.
- Melibiose => D-Galactose + D-Glucose. Melibiose + H2O <=> D-Galactose + D-Glucose (R01101, EC 3.2.1.22). Catalysed by alpha-galactosidase: CP983_38450, CP983_00890, CP983_02185, CP983_02490, CP983_06370, CP983_22295.
- Stachyose => D-Galactose + Raffinose. Stachyose + H2O <=> Raffinose + D-Galactose (R03634, EC 3.2.1.22). Catalysed by alpha-galactosidase: CP983_38450, CP983_00890, CP983_02185, CP983_02490, CP983_06370, CP983_22295.
- Stachyose => D-Gal alpha 1->6D-Gal alpha 1->6D-Glucose. Stachyose + H2O <=> D-Gal alpha 1->6D-Gal alpha 1->6D-Glucose + D-Fructose (R03635, EC 3.2.1.26). Catalysed by beta-fructofuranosidase: CP983_41290.
- D-Gal alpha 1->6D-Gal alpha 1->6D-Glucose => Melibiose + D-Galactose. D-Gal alpha 1->6D-Gal alpha 1->6D-Glucose + H2O <=> D-Galactose + Melibiose (R05549, EC 3.2.1.22). Catalysed by alpha-galactosidase: CP983_38450, CP983_00890, CP983_02185, CP983_02490, CP983_06370, CP983_22295.
- D-Glucose 1-phosphate <=> UDP-glucose. UTP + D-Glucose 1-phosphate <=> Diphosphate + UDP-glucose (R00289, EC 2.7.7.9). Catalysed by UTP--glucose-1-phosphate uridylyltransferase: galU (CP983_36745), CP983_04465, galU (CP983_25180).
- D-Glucose 1-phosphate <=> alpha-D-Glucose 6-phosphate (R00959, EC 5.4.2.2). Catalysed by phosphoglucomutase: CP983_04620.
- 3-beta-D-Galactosyl-sn-glycerol <=> Glycerol + D-Galactose. 3-beta-D-Galactosyl-sn-glycerol + H2O <=> D-Galactose + Glycerol (R01104, EC 3.2.1.22). Catalysed by alpha-galactosidase: CP983_38450, CP983_00890, CP983_02185, CP983_02490, CP983_06370, CP983_22295.
- Epimelibiose <=> D-Mannose + D-Galactose. Epimelibiose + H2O <=> D-Mannose + D-Galactose (R01329, EC 3.2.1.22). Catalysed by alpha-galactosidase: CP983_38450, CP983_00890, CP983_02185, CP983_02490, CP983_06370, CP983_22295.
- Melibiitol <=> D-Sorbitol + D-Galactose. Melibiitol + H2O <=> D-Sorbitol + D-Galactose (R02926, EC 3.2.1.22). Catalysed by alpha-galactosidase: CP983_38450, CP983_00890, CP983_02185, CP983_02490, CP983_06370, CP983_22295.

[Modules complete in this genome]
- Galactose degradation, Leloir pathway, galactose => alpha-D-glucose-1P (M00632)
- UDP-Gal biosynthesis, Gal => UDP-Gal (M00554)
